L-cysteine biosynthesis in Phyllobacterium phragmitis

Class: Amino-acid biosynthesis. Proteins placed by automatic annotation (unreviewed entries).

Sub-pathway: L-cysteine from L-serine
Step 1 of 2: serine O-acetyltransferase (EC 2.3.1.30). Genes: cysE (C5748_19110, A0A2S9IN69)
  L-serine + acetyl-CoA = O-acetyl-L-serine + CoA [RHEA:24560]
